Organism: Davidia involucrata
Source: MapMan bin assignment (PLAZA 5.0)

Genes assigned to this bin (1):
- Dinv16828

MapMan bin: Amino acid metabolism > degradation > branched-chain amino acid > isoleucine > 3-hydroxypropionate dehydrogenase
Identifier: 4.2.7.7.1
Parent bin: Amino acid metabolism > degradation > branched-chain amino acid > isoleucine
